A KEGG organism pathway
Organism: Suncus etruscus (white-toothed pygmy shrew) (Eukaryotes > Animals > Mammals > Eulipotyphla)
Genes are placed on KEGG's reference pathway by orthology. The organism may not use every step.

## Reaction sequence 1 (genes listed for only part of it)
(1) Heparan sulfate <=> (GlcA)2 (GlcN)1 (GlcNAc)1 (LIdoA)1 (S)4. Heparan sulfate + H2O <=> Heparan sulfate + G13034 (R07811, EC 3.2.1.166, 3.2.1.-). Catalysed by heparanase: HPSE (126032602); heparanase 2: HPSE2 (126033844).
(2) (GlcA)2 (GlcN)1 (GlcNAc)1 (LIdoA)1 (S)4 => (GlcA)2 (GlcN)1 (GlcNAc)1 (LIdoA)1 (S)3. G13034 + H2O <=> G13035 + Sulfate (R07812, EC 3.1.6.13). Catalysed by iduronate 2-sulfatase: IDS (125999439).
(3) (GlcA)2 (GlcN)1 (GlcNAc)1 (LIdoA)1 (S)3 => (GlcA)2 (GlcN)1 (GlcNAc)1 (S)3. G13035 + H2O <=> G13036 + L-Iduronic acid (R07813, EC 3.2.1.76). Catalysed by L-iduronidase: IDUA (126032043).
(4) (GlcA)2 (GlcN)1 (GlcNAc)1 (S)3 => (GlcA)2 (GlcN)1 (GlcNAc)1 (S)2. G13036 + H2O <=> G13037 + Sulfate (R07814, EC 3.10.1.1). Catalysed by N-sulfoglucosamine sulfohydrolase: SGSH (126013310).
(5) (GlcA)2 (GlcN)1 (GlcNAc)1 (S)2 => (GlcA)2 (GlcNAc)2 (S)2. Acetyl-CoA + G13037 <=> CoA + G13038 (R07815, EC 2.3.1.78). Catalysed by heparan-alpha-glucosaminide N-acetyltransferase: HGSNAT (126006418).
(6) (GlcA)2 (GlcNAc)2 (S)2 => (GlcA)2 (GlcNAc)1 (S)2. G13038 + H2O <=> G13039 + N-Acetyl-D-glucosamine (R07816, EC 3.2.1.50). Catalysed by alpha-N-acetylglucosaminidase: NAGLU (126000855).
(7) (GlcA)2 (GlcNAc)1 (S)2 => (GlcA)2 (GlcNAc)1 (S)1. Reaction R07817. No gene is listed for this step.
(8) (GlcA)2 (GlcNAc)1 (S)1 => (GlcA)1 (GlcNAc)1 (S)1. G13040 + H2O <=> G09660 + D-Glucuronate (R07818, EC 3.2.1.31). Catalysed by beta-glucuronidase: GUSB (126031220).
(9) (GlcA)1 (GlcNAc)1 (S)1 => (GlcA)1 (GlcNAc)1. G09660 + H2O <=> G02632 + Sulfate (R07819, EC 3.1.6.14). Catalysed by N-acetylglucosamine-6-sulfatase: GNS (126021876).

## Reaction sequence 2 (genes listed for only part of it)
(1) Keratan sulfate => (Gal)2 (GlcNAc)2 (S)3. Reaction R07805. No gene is listed for this step.
(2) (Gal)2 (GlcNAc)2 (S)3 => (Gal)2 (GlcNAc)2 (S)2. G01945 + H2O <=> G01977 + Sulfate (R07806, EC 3.1.6.4). Catalysed by N-acetylgalactosamine-6-sulfatase: GALNS (126027304).
(3) (Gal)2 (GlcNAc)2 (S)2 => (Gal)1 (GlcNAc)2 (S)2. G01977 + H2O <=> G13073 + D-Galactose (R07807, EC 3.2.1.23). Catalysed by beta-galactosidase: GLB1 (125998199).
(4) (Gal)1 (GlcNAc)2 (S)2 => (Gal)1 (GlcNAc)2 (S)1. G13073 + H2O <=> G13074 + Sulfate (R07808, EC 3.1.6.14). Catalysed by N-acetylglucosamine-6-sulfatase: GNS.
(5) (Gal)1 (GlcNAc)2 (S)1 => (Gal)1 (GlcNAc)1 (S)1. G13074 + H2O <=> G01391 + N-Acetyl-D-glucosamine (R07809, EC 3.2.1.52). Catalysed by hexosaminidase: 126001500, 126001554, 126001870, 126013763, HEXA (126014938).
Alternative to steps 4-5: (Gal)1 (GlcNAc)2 (S)2 => (Gal)1 (GlcNAc)1 (S)1. G13073 + H2O <=> G01391 + N-Acetyl-D-glucosamine 6-sulfate (R07810, EC 3.2.1.52). Catalysed by hexosaminidase: 126001500, 126001554, 126001870, 126013763, HEXA.

## Reaction sequence 3 (genes listed for only part of it)
(1) Dermatan sulfate => (GalNAc)2 (GlcA)1 (LIdoA)1 (S)3. Reaction R07820. No gene is listed for this step.
(2) (GalNAc)2 (GlcA)1 (LIdoA)1 (S)3 => (GalNAc)2 (GlcA)1 (LIdoA)1 (S)2. G13041 + H2O <=> G13042 + Sulfate (R07821, EC 3.1.6.13). Catalysed by iduronate 2-sulfatase: IDS.
(3) (GalNAc)2 (GlcA)1 (LIdoA)1 (S)2 => (GalNAc)2 (GlcA)1 (S)2. G13042 + H2O <=> G12336 + L-Iduronic acid (R07822, EC 3.2.1.76). Catalysed by L-iduronidase: IDUA.
(4) (GalNAc)2 (GlcA)1 (S)2 => (GalNAc)2 (GlcA)1 (S)1. G12336 + H2O <=> G13043 + Sulfate (R07823, EC 3.1.6.12). Catalysed by arylsulfatase B: ARSB (126001876).
(5) (GalNAc)2 (GlcA)1 (S)1 => DWA-2. G13043 + H2O <=> DWA-2 + N-Acetylgalactosamine (R07824, EC 3.2.1.35). Catalysed by hyaluronoglucosaminidase: HYAL2 (126014053), HYAL3 (126014061), HYAL1 (126014419), 126017584, 126017654, 126017754, 126017852, 126017957, 126018041, HYAL4 (126018131), 126018540.

## Further reactions
(GalNAc)2 (GlcA)1 (S)2 => DWA-2. G12336 + H2O <=> DWA-2 + N-Acetylgalactosamine 4-sulfate (R07825, EC 3.2.1.35). Catalysed by hyaluronoglucosaminidase: HYAL2, HYAL3, HYAL1, 126017584, 126017654, 126017754, 126017852, 126017957, 126018041, HYAL4, 126018540.
Hyaluronic acid => (GlcA)2 (GlcNAc)2. Hyaluronic acid + H2O <=> Hyaluronic acid + G00526 (R10905, EC 3.2.1.35). Catalysed by hyaluronoglucosaminidase: HYAL2, HYAL3, HYAL1, 126017584, 126017654, 126017754, 126017852, 126017957, 126018041, HYAL4, 126018540.
(GlcA)2 (GlcNAc)2 => (GlcA)1 (GlcNAc)2. G00526 + H2O <=> G00711 + D-Glucuronate (R10830, EC 3.2.1.31). Catalysed by beta-glucuronidase: GUSB.

Name of this pathway: Glycosaminoglycan degradation - Suncus etruscus (white-toothed pygmy shrew)
KEGG pathway setr00531
Class: Metabolism > Glycan biosynthesis and metabolism

## Modules complete in this genome
Dermatan sulfate degradation (M00076)
Chondroitin sulfate degradation (M00077)
Heparan sulfate degradation (M00078)
Keratan sulfate degradation (M00079)
